Pyrimidine catabolism in Bradyrhizobium valentinum LmjM3
Subsystem of EMBL GEMs Bradyrhizobium valentinum LmjM3, a genome-scale metabolic model of Bradyrhizobium valentinum LmjM3. It holds 3 reactions and 2 genes.
The model file names no subsystems; reactions are grouped by the subsystem or pathway that their identifiers have in BiGG, VMH, KEGG or MetaCyc, so a group may be only a fragment of its pathway.

1. Dihydropyrimidinase (5,6-dihydrouracil), EC 3.5.2.2
   5,6-dihydrouracil + H2O => H+ + N-Carbamoyl-beta-alanine  (cytosol)
   Genes: WP_057853292.1

2. B-ureidopropionase, EC 3.5.1.6
   2 H+ + H2O + N-Carbamoyl-beta-alanine => Beta-Alanine + CO2 + Ammonium  (cytosol)
   Genes: WP_057854096.1

3. Dihydrouracil dehydrogenase (NADP), EC 1.3.1.2
   5,6-dihydrouracil + NADP+ <=> H+ + NADPH + Uracil  (cytosol)

Genes: WP_057853292.1, WP_057854096.1